Organism: Syrrhaptes paradoxus. Proteins placed by automatic annotation (unreviewed entries).

Member: cholesterol monooxygenase (side-chain-cleaving) (EC 1.14.15.6). Genes: Cyp11a1_0 (SYRPAR_R00115, A0A7L3ATD5), Cyp11a1_1 (SYRPAR_R14053, A0A7L3AVV3)
  6 reduced [adrenodoxin] + cholesterol + 3 O2 + 6 H(+) = 4-methylpentanal + pregnenolone + 6 oxidized [adrenodoxin] + 4 H2O [RHEA:35739]

Pathway: C21-steroid hormone metabolism (lipid metabolism) in Syrrhaptes paradoxus.
